Grk6
Organism: Mus musculus (translated from human by orthology)
Evidence: text mining, prediction, high-throughput screens or automatic expansion of pathway diagrams; not curated as such by hand
Identifier: Q9EP84

Text-mined or predicted regulation:
- Prkcb (Protein kinase C beta type) acts on Grk6 [NetworKIN; PMID 17570479]
- Fos (Protein c-Fos) regulates transcription of Grk6 [PAZAR, DoRothEA confidence D; PMID 20139302]
- Transcription factors without a cited paper, each regulates transcription of Grk6: Arid3a [ARACNe-GTEx, ReMap, DoRothEA confidence C]; Bcl6, Cebpz, Creb3l1, Crem, Deaf1, E2f6, Elf1, Esr2, Etv1, Fli1, Foxm1, Irf2, Irf3, Klf1, Klf13, Klf5, Maz, Myb, Myc, Mynn, Nfyb, Nr5a2, Nrf1, Pax5, Prdm14, Rara, Smad1, Smad5, Sox9, Srf, Tbp, Zeb1, Zfx, Znf207 [ReMap, DoRothEA confidence D]; Ctcf, Ets1, Gata3, Hnf4a, Sox2, Stat1, Tfap2c, Znf263 [PAZAR, DoRothEA confidence D]; E2f4, Spi1 [ARACNe-GTEx, PAZAR, DoRothEA confidence D]; Egr1 [PAZAR, ReMap, DoRothEA confidence B]; Nfya [ENCODE-proximal, ReMap, DoRothEA confidence D]